A KEGG organism pathway
Organism: Micromonospora sagamiensis (Prokaryotes > Bacteria > Actinomycetota > Micromonospora)
Projected from a reference pathway through KEGG orthologs, so not all of it need apply to this organism.

## Reactions
Malonyl-CoA => 3,5,7,9,11,13,15-Heptaoxo-hexadecanoyl-[acp]. 8 Malonyl-CoA + Acyl-carrier protein <=> 3,5,7,9,11,13,15-Heptaoxo-hexadecanoyl-[acp] + 8 CO2 + 8 CoA (R09258, EC 2.3.1.-). Catalysed by minimal PKS ketosynthase (KS/KS alpha): fabF (GCM10017556_44990); minimal PKS chain-length factor (CLF/KS beta): GCM10017556_44980; minimal PKS acyl carrier protein: GCM10017556_44970.
3,5,7,9,11,13,15-Heptaoxo-hexadecanoyl-[acp] <=> 7,9,12-Octaketide intermediate 1 (R09259). Catalysed by minimal PKS ketosynthase (KS/KS alpha): fabF; minimal PKS chain-length factor (CLF/KS beta): GCM10017556_44980; minimal PKS acyl carrier protein: GCM10017556_44970.
Malonamoyl-[acyl-carrier protein] + Malonyl-CoA => 18-Carbamoyl-3,5,7,9,11,13,15,17-octaoxooctadecanoyl-[acp]. Malonamoyl-[acyl-carrier protein] + 8 Malonyl-CoA <=> 18-Carbamoyl-3,5,7,9,11,13,15,17-octaoxooctadecanoyl-[acp] + 8 CO2 + 8 CoA (R11516, EC 2.3.1.260). Catalysed by minimal PKS ketosynthase (KS/KS alpha): fabF; minimal PKS chain-length factor (CLF/KS beta): GCM10017556_44980; minimal PKS acyl carrier protein: GCM10017556_44970.
Malonyl-CoA => 3,5,7,9,11,13,15,17,19-Nonaoxo-eicosanoyl-[acp]. 10 Malonyl-CoA + Acyl-carrier protein <=> 3,5,7,9,11,13,15,17,19-Nonaoxo-eicosanoyl-[acp] + 10 CO2 + 10 CoA (R06643, EC 2.3.1.235, 2.3.1.-). Catalysed by minimal PKS ketosynthase (KS/KS alpha): fabF; minimal PKS chain-length factor (CLF/KS beta): GCM10017556_44980; minimal PKS acyl carrier protein: GCM10017556_44970.
Acetyl-CoA + Malonyl-CoA => 3,5,7,9,11,13,15-Heptaoxo-hexadecanoyl-[acp]. Acetyl-CoA + 7 Malonyl-CoA + Acyl-carrier protein <=> 3,5,7,9,11,13,15-Heptaoxo-hexadecanoyl-[acp] + 7 CO2 + 7 CoA (R06635, EC 2.3.1.-). Catalysed by minimal PKS ketosynthase (KS/KS alpha): fabF; minimal PKS chain-length factor (CLF/KS beta): GCM10017556_44980; minimal PKS acyl carrier protein: GCM10017556_44970.
Butanoyl-CoA + Malonyl-CoA => 3,5,7,9,11,13,15-Heptaoxo-octadecanoyl-[acp]. Butanoyl-CoA + 7 Malonyl-CoA + Acyl-carrier protein <=> 3,5,7,9,11,13,15-Heptaoxo-octadecanoyl-[acp] + 7 CO2 + 7 CoA (R06637, EC 2.3.1.-). Catalysed by minimal PKS ketosynthase (KS/KS alpha): fabF; minimal PKS chain-length factor (CLF/KS beta): GCM10017556_44980; minimal PKS acyl carrier protein: GCM10017556_44970.
Malonyl-CoA + Propanoyl-CoA => 3,5,7,9,11,13,15,17,19-Nonaoxo-henicosanoyl-[acp]. Propanoyl-CoA + 9 Malonyl-CoA + Acyl-carrier protein <=> 3,5,7,9,11,13,15,17,19-Nonaoxo-henicosanoyl-[acp] + 9 CO2 + 9 CoA (R06644, EC 2.3.1.-). Catalysed by minimal PKS ketosynthase (KS/KS alpha): fabF; minimal PKS chain-length factor (CLF/KS beta): GCM10017556_44980; minimal PKS acyl carrier protein: GCM10017556_44970.
Butanoyl-CoA + Malonyl-CoA => 3,5,7,9,11,13,15,17,19-Nonaoxo-docosanoyl-[acp]. Butanoyl-CoA + 9 Malonyl-CoA + Acyl-carrier protein <=> 3,5,7,9,11,13,15,17,19-Nonaoxo-docosanoyl-[acp] + 9 CO2 + 9 CoA (R06645, EC 2.3.1.-). Catalysed by minimal PKS ketosynthase (KS/KS alpha): fabF; minimal PKS chain-length factor (CLF/KS beta): GCM10017556_44980; minimal PKS acyl carrier protein: GCM10017556_44970.

Name of this pathway: Biosynthesis of type II polyketide backbone - Micromonospora sagamiensis
KEGG pathway msag01056
Class: Metabolism > Metabolism of terpenoids and polyketides
